Riboflavin biosynthesis in Rubripirellula obstinata

Class: Cofactor biosynthesis. Proteins placed by automatic annotation (unreviewed entries).

Sub-pathway: 2-hydroxy-3-oxobutyl phosphate from D-ribulose 5-phosphate
Step 1 of 1: 3,4-dihydroxy-2-butanone-4-phosphate synthase (EC 4.1.99.12); GTP cyclohydrolase II (EC 3.5.4.25). Genes: ribBA (LF1_34730, A0A5B1CKU4)
  D-ribulose 5-phosphate = (2S)-2-hydroxy-3-oxobutyl phosphate + formate + H(+) [RHEA:18457]
  GTP + 4 H2O = 2,5-diamino-6-hydroxy-4-(5-phosphoribosylamino)-pyrimidine + formate + 2 phosphate + 3 H(+) [RHEA:23704]

Sub-pathway: 5-amino-6-(D-ribitylamino)uracil from GTP
Step 2 of 4: diaminohydroxyphosphoribosylaminopyrimidine deaminase (EC 3.5.4.26); 5-amino-6-(5-phosphoribosylamino)uracil reductase (EC 1.1.1.193). Genes: ribD (LF1_23770, A0A5B1CJX8)
  2,5-diamino-6-hydroxy-4-(5-phosphoribosylamino)-pyrimidine + H2O + H(+) = 5-amino-6-(5-phospho-D-ribosylamino)uracil + NH4(+) [RHEA:21868]
  5-amino-6-(5-phospho-D-ribitylamino)uracil + NADP(+) = 5-amino-6-(5-phospho-D-ribosylamino)uracil + NADPH + H(+) [RHEA:17845]

Sub-pathway: riboflavin from 2-hydroxy-3-oxobutyl phosphate and 5-amino-6-(D-ribitylamino)uracil
Step 1 of 2: 6,7-dimethyl-8-ribityllumazine synthase (EC 2.5.1.78). Genes: ribH (LF1_15230, A0A5B1CCV5)
  (2S)-2-hydroxy-3-oxobutyl phosphate + 5-amino-6-(D-ribitylamino)uracil = 6,7-dimethyl-8-(1-D-ribityl)lumazine + phosphate + 2 H2O + H(+) [RHEA:26152]
